# Cfap61
Organism: Rattus norvegicus (translated from human by orthology)
Evidence: text mining, prediction, high-throughput screens or automatic expansion of pathway diagrams; not curated as such by hand
Identifier: A0A8I6AWP1

Text-mined or predicted regulation:
1. E2f4 regulates transcription of Cfap61 [HTRIdb, PAZAR, DoRothEA confidence D; PMID 17531812]
2. Transcription factors without a cited paper, each regulates transcription of Cfap61: A0A8I5ZMQ8, Esr1, Foxa1, Gata3, Tal1, Tfap2c [PAZAR, DoRothEA confidence D]; A6HC66, Ascl1, Esr2, Ncoa3, Pax8, Pou4f2, Znf143 [ReMap, DoRothEA confidence D]; Hnf4a [HOCOMOCO, JASPAR, PAZAR, DoRothEA confidence C]; Meis1, Nr2c2, Rfx2 [JASPAR, ReMap, DoRothEA confidence C]; Mitf [PAZAR, ReMap, DoRothEA confidence B]; Runx1, Tp53 [HOCOMOCO, PAZAR, DoRothEA confidence C]; Sin3a [ENCODE-proximal]